L-valine degradation in Pelagerythrobacter marensis

Class: Amino-acid degradation. Proteins placed by automatic annotation (unreviewed entries).

Member: 3-hydroxyisobutyrate dehydrogenase (EC 1.1.1.31). Genes: AM2010_2558 (A0A0G3XE35)
  3-hydroxy-2-methylpropanoate + NAD(+) = 2-methyl-3-oxopropanoate + NADH + H(+) [RHEA:17681]
